Organism: Dioscorea dumetorum
Source: MapMan bin assignment (PLAZA 5.0)

Genes assigned to this bin (1):
- DDU689G0465

MapMan bin: Protein biosynthesis > ribosome biogenesis > large ribosomal subunit (LSU) > LSU proteome > component RPL18a
Identifier: 17.1.2.1.19
Parent bin: Protein biosynthesis > ribosome biogenesis > large ribosomal subunit (LSU) > LSU proteome
